Pathway: Lipopolysaccharide biosynthesis - Bacteroides mucinivorans CG01
KEGG pathway bmuc00540
Organism: Bacteroides mucinivorans CG01
Genes are placed on KEGG's reference pathway by orthology. The organism may not use every step.
Only part of this genome's gene assignments is listed here.
Class: Metabolism > Glycan biosynthesis and metabolism

Lipopolysaccharide (LPS) is the major component of the outer membrane of Gram-negative bacteria consisting of three domains: a hydrophobic anchor called lipid A, a non-repeating core oligosaccharide (OS) and a repetitive glycan polymer called O-antigen or O-polysaccharide (O-PS). The enzymes for the biosynthesis of lipid A are well conserved among Gram-negative bacterial species. The core OS connecting lipid A with O-antigen is divided into inner and outer parts. Five core types, K-12 and R1-R4, are identified in Escherichia coli, with the common inner part composed of Kdo (ketodeoxyoctulosonic acid) and Hep (heptose) residues and the outer part made of various sugar residues. O-antigen is the most variable part used for serotyping of pathogenic Escherichia coli, where about 170 types are known. All three domains are involved in toxicity, pathogenicity, antimicrobial resistance and other activities.

## Reactions
* UDP-N-acetyl-alpha-D-glucosamine => UDP-3-O-(3-hydroxytetradecanoyl)-N-acetylglucosamine. (3R)-3-Hydroxytetradecanoyl-[acyl-carrier protein] + UDP-N-acetyl-alpha-D-glucosamine <=> Acyl-carrier protein + UDP-3-O-(3-hydroxytetradecanoyl)-N-acetylglucosamine (R04567, EC 2.3.1.129). Catalysed by UDP-N-acetylglucosamine acyltransferase: lpxA (VCM39_17640).
* UDP-2,3-bis(3-hydroxytetradecanoyl)glucosamine + Lipid X => Lipid A disaccharide. UDP-2,3-bis(3-hydroxytetradecanoyl)glucosamine + Lipid X <=> UDP + Lipid A disaccharide (R04606, EC 2.4.1.182). Catalysed by lipid-A-disaccharide synthase: lpxB (VCM39_18235).
* Lipid A disaccharide => 2,3,2'3'-Tetrakis(3-hydroxytetradecanoyl)-D-glucosaminyl-1,6-beta-D-glucosamine 1,4'-bisphosphate. ATP + Lipid A disaccharide <=> ADP + 2,3,2'3'-Tetrakis(3-hydroxytetradecanoyl)-D-glucosaminyl-1,6-beta-D-glucosamine 1,4'-bisphosphate (R04657, EC 2.7.1.130). Catalysed by tetraacyldisaccharide 4'-kinase: lpxK (VCM39_04125).
